# Multi-process regulation > phosphatidylinositol and inositol phosphate system > degradation > inositol-phosphate monophosphatase (IMPL)

Organism: Capsicum annuum
Source: MapMan bin assignment (PLAZA 5.0)

Genes assigned to this bin (1):
- CAN.G519.8

Identifier: 27.5.2.2
Parent bin: Multi-process regulation > phosphatidylinositol and inositol phosphate system > degradation
